Organism: Synechococcus elongatus PCC 7942
Source: SynelCyc 26.5
This pathway was predicted computationally in this organism.

Steps:
1. D-glucopyranose 6-phosphate + NADP+ => 6-phospho D-glucono-1,5-lactone + NADPH + H+ (EC 1.1.1.49)
   enzyme: glucose-6-phosphate 1-dehydrogenase, encoded by zwf (SYNPCC7942_2334); evidence: computational, PMID 1643289
2. 6-phospho D-glucono-1,5-lactone + H2O => H+ + D-gluconate 6-phosphate (EC 3.1.1.31)
   enzyme: 6-phosphogluconolactonase, encoded by pgl (SYNPCC7942_0529)
3. D-gluconate 6-phosphate => 2-dehydro-3-deoxy-D-gluconate 6-phosphate + H2O (EC 4.2.1.12)
   enzyme: phosphogluconate dehydratase, encoded by ilvD (SYNPCC7942_0626); evidence: computational, PMID 15189570
4. 2-dehydro-3-deoxy-D-gluconate 6-phosphate => D-glyceraldehyde 3-phosphate + pyruvate (EC 4.1.2.55, 4.1.2.14)
   enzyme: 2-dehydro-3-deoxyphosphogluconate aldolase, encoded by eda (SYNPCC7942_0017)
5. fructose 1,6-bisphosphate + H2O => β-D-fructofuranose 6-phosphate + phosphate (EC 3.1.3.11)
   enzyme: fructose-1,6-bisphosphatase, encoded by fbpI (SYNPCC7942_0505); inhibited by AMP; Km fructose 1,6-bisphosphate 52 µM; evidence: experimental, PMID 8837735, 11223530
   enzyme: fructose-1,6-bisphosphatase, encoded by fbp (SYNPCC7942_2335); Km fructose 1,6-bisphosphate 25 µM; evidence: experimental, PMID 8837735
   follows step 7
6. D-glucopyranose 6-phosphate <=> β-D-fructofuranose 6-phosphate (EC 5.3.1.9)
   enzyme: Glucose-6-phosphate isomerase, encoded by pgi (SYNPCC7942_2029); located in cytosol
7. ATP + β-D-fructofuranose 6-phosphate => H+ + ADP + fructose 1,6-bisphosphate (EC 2.7.1.11)
   enzyme: 6-phosphofructokinase, encoded by pfkA (SYNPCC7942_0592); located in cytosol
   follows step 5
8. fructose 1,6-bisphosphate <=> glycerone phosphate + D-glyceraldehyde 3-phosphate (EC 4.1.2.13)
   enzyme: fructose-bisphosphate aldolase, encoded by cbbA (SYNPCC7942_1443)
9. glycerone phosphate <=> D-glyceraldehyde 3-phosphate (EC 5.3.1.1)
   enzyme: triosephosphate isomerase, encoded by tpiA (SYNPCC7942_1261); located in cytosol
10. D-glyceraldehyde 3-phosphate + phosphate + NAD+ <=> H+ + 1,3-bisphospho-D-glycerate + NADH (EC 1.2.1.12)
   enzyme: glyceraldehyde-3-phosphate dehydrogenase, encoded by gap3 (SYNPCC7942_1939)
   enzyme: glyceraldehyde-3-phosphate dehydrogenase, encoded by gap1 (SYNPCC7942_0245); evidence: computational, PMID 15315233
   follows step 8
11. 1,3-bisphospho-D-glycerate + ADP <=> 3-phospho-D-glycerate + ATP (EC 2.7.2.3)
   enzyme: Phosphoglycerate kinase, encoded by pgk (SYNPCC7942_1116); located in cytosol
12. 3-phospho-D-glycerate <=> 2-phospho-D-glycerate (EC 5.4.2.11)
   enzyme: phosphoglycerate mutase, encoded by pgam2 (SYNPCC7942_1516), pgam3 (SYNPCC7942_2078), pgam1 (SYNPCC7942_0485)
13. 3-phospho-D-glycerate <=> 2-phospho-D-glycerate (EC 5.4.2.12)
   enzyme: phosphoglycerate mutase, 2,3-bisphosphoglycerate-independent, encoded by pgmM (SYNPCC7942_0469); located in cytosol
   enzyme: phosphoglycerate mutase, encoded by pgam3 (SYNPCC7942_2078), pgam2 (SYNPCC7942_1516), pgam1 (SYNPCC7942_0485)
   follows step 11
14. 2-phospho-D-glycerate <=> phosphoenolpyruvate + H2O (EC 4.2.1.11)
   enzyme: enolase, encoded by eno (SYNPCC7942_0639); located in cytosol, extracellular space
   follows step 12
15. H+ + phosphoenolpyruvate + ADP => ATP + pyruvate (EC 2.7.1.40)
   enzyme: pyruvate kinase, encoded by pyk (SYNPCC7942_0098)
   follows step 16
16. H2O + pyruvate + ATP => 2 H+ + phosphate + phosphoenolpyruvate + AMP (EC 2.7.9.2)
   enzyme: phosphoenolpyruvate synthase, encoded by ppsA (SYNPCC7942_0781)

Genes (20): zwf, pgl, ilvD, eda, fbpI, fbp, pgi, pfkA, cbbA, tpiA, gap3, gap1, pgk, pgam2, pgam3, pgam1, pgmM, eno, pyk, ppsA

Pathway name: superpathway of glycolysis and Entner-Doudoroff

Identifier: GLYCOLYSIS-E-D
Pathway class: Generation of Precursor Metabolites and Energy
Sub-pathways: glycolysis I (from glucose 6-phosphate); Entner-Doudoroff pathway I
Evidence: computational
